MapMan bin: Cytoskeleton organisation > actin and tubulin folding > CCT chaperonin folding complex > subunit delta (CCT4)
Species: Helianthus annuus
Database: MapMan bin assignment (PLAZA 5.0)
Identifier: 20.3.1.4
Parent bin: Cytoskeleton organisation > actin and tubulin folding > CCT chaperonin folding complex

Genes assigned to this bin (2):
- HanXRQChr13g0387831
- HanXRQChr01g0008541
